3,4-dihydroxybenzoate biosynthesis in Amycolatopsis japonica

Class: Aromatic compound metabolism. Proteins placed by automatic annotation (unreviewed entries).

Sub-pathway: 3,4-dihydroxybenzoate from 3-dehydroquinate
Step 2 of 2: 3-dehydroshikimate dehydratase (EC 4.2.1.118). Genes: AJAP_21570 (A0A075USM4)
  3-dehydroshikimate = 3,4-dihydroxybenzoate + H2O [RHEA:24848]
